One subsystem of EMBL GEMs Cellulomonas cellasea DSM 20118, a genome-scale metabolic model of Cellulomonas cellasea DSM 20118: 3 reactions and 1 gene.
The model file names no subsystems; reactions are grouped by the subsystem or pathway that their identifiers have in BiGG, VMH, KEGG or MetaCyc, so a group may be only a fragment of its pathway.

1. Mannase
   H2O + Mannotetraose => D-Mannose + Mannotriose (beta-1,4)  (cytosol)
   Genes: WP_034631836.1

2. Mannase
   H2O + Mannotriose (beta-1,4) => D-Mannose + Mannobiose (beta-1,4)  (cytosol)
   Genes: WP_034631836.1

3. Mannase
   H2O + Mannobiose (beta-1,4) => 2 D-Mannose  (cytosol)
   Genes: WP_034631836.1

Subsystem: Mannan Metabolism